L-leucine degradation in Toxostoma redivivum

Class: Amino-acid degradation. Proteins placed by automatic annotation (unreviewed entries).

Sub-pathway: (S)-3-hydroxy-3-methylglutaryl-CoA from 3-isovaleryl-CoA
Step 1 of 3: isovaleryl-CoA dehydrogenase (EC 1.3.8.4); short-chain acyl-CoA dehydrogenase (EC 1.3.8.1). Genes: Ivd (TOXRED_R07983, A0A7K5JFL1)
  3-methylbutanoyl-CoA + oxidized [electron-transfer flavoprotein] + H(+) = 3-methylbut-2-enoyl-CoA + reduced [electron-transfer flavoprotein] [RHEA:12276]
  hexanoyl-CoA + oxidized [electron-transfer flavoprotein] + H(+) = (2E)-hexenoyl-CoA + reduced [electron-transfer flavoprotein] [RHEA:43464]
  butanoyl-CoA + oxidized [electron-transfer flavoprotein] + H(+) = (2E)-butenoyl-CoA + reduced [electron-transfer flavoprotein] [RHEA:24004]
  pentanoyl-CoA + oxidized [electron-transfer flavoprotein] + H(+) = (2E)-pentenoyl-CoA + reduced [electron-transfer flavoprotein] [RHEA:43456]
Step 2 of 3: methylcrotonoyl-CoA carboxylase (EC 6.4.1.4). Genes: Mccc2_1 (TOXRED_R14656, A0A7K5J4I5), TOXRED_R04257 (A0A7K5JGD7)
  3-methylbut-2-enoyl-CoA + hydrogencarbonate + ATP = 3-methyl-(2E)-glutaconyl-CoA + ADP + phosphate + H(+) [RHEA:13589]
